EMBL GEMs Actinomadura hibisca NBRC 15177: Nitrogen metabolism
Organism: Actinomadura hibisca NBRC 15177
8 reactions and 7 genes.
The model file names no subsystems; reactions are grouped by the subsystem or pathway that their identifiers have in BiGG, VMH, KEGG or MetaCyc, so a group may be only a fragment of its pathway.

1. Allantoinase, EC 3.5.2.5
   Allantoin + H2O -> Allantoate + H+  (cytosol)
   Genes: WP_067474383.1 or WP_067490364.1 or WP_067491333.1

2. Carbamate kinase, EC 2.7.2.2
   ATP + CO2 + Ammonium <-> ADP + Carbamoyl phosphate + 2 H+  (cytosol)
   Genes: WP_067487565.1

3. GLYCL 2, EC 2.1.2.10
   CO2 + 5,10-Methylenetetrahydrofolate + NADH + Ammonium -> Glycine + NAD+ + 5,6,7,8-Tetrahydrofolate  (cytosol)
   Genes: WP_067488107.1

4. Carboxylic acid dissociation
   CO2 + H2O <-> Carbonic acid  (cytosol)
   Genes: WP_067485241.1

5. Nitrate reductase (Ubiquinol-8)
   Ubiquinol-8 [cytosol] + Nitrate [periplasm] -> Ubiquinone-8 [cytosol] + H2O [periplasm] + Nitrite [periplasm]

6. Nitric oxide dioxygenase, EC 1.14.12.17
   NADH + 2 Nitric oxide + 2 O2 -> H+ + NAD+ + 2 Nitrate  (cytosol)
   Genes: WP_067472132.1

7. Nitric oxide dioxygenase, EC 1.14.12.17
   NADPH + 2 Nitric oxide + 2 O2 -> H+ + NADP+ + 2 Nitrate  (cytosol)
   Genes: WP_067472132.1

8. Ureidoglycolate hydrolase, EC 3.5.3.19
   2 H+ + H2O + (-)-Ureidoglycolate -> CO2 + Glyoxylate + 2 Ammonium  (cytosol)

Genes: WP_067474383.1, WP_067490364.1, WP_067491333.1, WP_067487565.1, WP_067488107.1, WP_067485241.1, WP_067472132.1